A KEGG organism pathway
Organism: Streptomyces luteireticuli (Prokaryotes > Bacteria > Actinomycetota > Streptomyces)
The steps and any description are KEGG's general ones. This genome's genes are matched to them by orthology.

Reaction sequence 1
1. Nitrate => Nitrite. Nitrite + Acceptor + H2O <=> Nitrate + Reduced acceptor (R00798, EC 1.7.99.-). Catalysed by assimilatory nitrate reductase electron transfer subunit: AB8735_33960; nitrate reductase / nitrite oxidoreductase, alpha subunit: AB8735_01020, AB8735_01065; nitrate reductase / nitrite oxidoreductase, beta subunit: narH (AB8735_01015), narH (AB8735_01060); assimilatory nitrate reductase catalytic subunit: AB8735_33955; nitrate reductase gamma subunit: narI (AB8735_01005), narI (AB8735_01050). Alternatively: Nitrate + Hydroquinone <=> Nitrite + Quinone + H2O (R09497, EC 1.7.5.1). Catalysed by nitrate reductase / nitrite oxidoreductase, alpha subunit: AB8735_01020, AB8735_01065; nitrate reductase / nitrite oxidoreductase, beta subunit: narH; nitrate reductase gamma subunit: narI.
2. Nitrite => Ammonia. Ammonia + 3 NAD+ + 2 H2O <=> Nitrite + 3 NADH + 3 H+ (R00787, EC 1.7.1.15). Catalysed by nitrite reductase (NADH) large subunit: nirB (AB8735_33965); nitrite reductase (NADH) small subunit: nirD (AB8735_33970).

Further reactions
  Carbamoyl phosphate => Carbamate. ATP + Carbamate <=> ADP + Carbamoyl phosphate (R01395, EC 2.7.2.2). Catalysed by carbamate kinase: AB8735_01100.
  Ammonia => L-Glutamine. ATP + L-Glutamate + Ammonia <=> ADP + Orthophosphate + L-Glutamine (R00253, EC 6.3.1.2). Catalysed by glutamine synthetase: AB8735_08890, glnA (AB8735_11505), glnA (AB8735_11820), AB8735_32785, AB8735_34535.
  L-Glutamate <=> Ammonia. L-Glutamate + NAD+ + H2O <=> 2-Oxoglutarate + Ammonia + NADH + H+ (R00243, EC 1.4.1.2). Catalysed by glutamate dehydrogenase: AB8735_15840.
  L-Glutamate <=> Ammonia. L-Glutamate + NADP+ + H2O <=> 2-Oxoglutarate + Ammonia + NADPH + H+ (R00248, EC 1.4.1.13). Catalysed by glutamate synthase (NADPH) large chain: gltB (AB8735_10745); glutamate synthase (NADPH) small chain: AB8735_10740.
  L-Glutamine => L-Glutamate. 2 L-Glutamate + NADP+ <=> L-Glutamine + 2-Oxoglutarate + NADPH + H+ (R00114, EC 1.4.1.13). Catalysed by glutamate synthase (NADPH) large chain: gltB; glutamate synthase (NADPH) small chain: AB8735_10740.
  CO2 => HCO3-. HCO3- + H+ <=> CO2 + H2O (R10092, EC 4.2.1.1). Catalysed by carbonic anhydrase: AB8735_11050, AB8735_20625, AB8735_24715, AB8735_30535.
  HCO3- + Cyanate => Carbamate. Cyanate + H+ + HCO3- <=> CO2 + Carbamate (R03546, EC 4.2.1.104). Catalysed by cyanate lyase: cynS (AB8735_30540).
  2-Nitropropane => Nitrite. Ethylnitronate + Oxygen + Reduced FMN <=> Acetaldehyde + Nitrite + FMN + H2O (R00025, EC 1.13.12.16). Catalysed by nitronate monooxygenase: AB8735_14000.

Other genes on the map
  AB8735_01025: nitrate/nitrite transporter [K02575]
  AB8735_33975: nitrate/nitrite transporter [K02575]

Name of this pathway: Nitrogen metabolism - Streptomyces luteireticuli
KEGG pathway slua00910
Class: Metabolism > Energy metabolism

Modules complete in this genome
  Dissimilatory nitrate reduction, nitrate => ammonia (M00530)
